Organism: Allorhizobium ampelinum S4. Proteins placed by automatic annotation (unreviewed entries).

Member: cellulose synthase (UDP-forming) (EC 2.4.1.12). Genes: celA (Avi_5535, B9K193)
  [(1->4)-beta-D-glucosyl](n) + UDP-alpha-D-glucose = [(1->4)-beta-D-glucosyl](n+1) + UDP + H(+) [RHEA:19929]
Other members. Genes: celB (Avi_5534, B9K192)

Pathway: bacterial cellulose biosynthesis (glycan metabolism) in Allorhizobium ampelinum S4.
